Tetrahydrofolate interconversion in Planctopirus hydrillae

Class: One-carbon metabolism. Proteins placed by automatic annotation (unreviewed entries).

Member: glycine hydroxymethyltransferase (EC 2.1.2.1). Genes: glyA (A6X21_13995, A0A1C3E4I0)
  (6R)-5,10-methylene-5,6,7,8-tetrahydrofolate + glycine + H2O = (6S)-5,6,7,8-tetrahydrofolate + L-serine [RHEA:15481]
Member: methylenetetrahydrofolate reductase (NADH) (EC 1.5.1.54); methylenetetrahydrofolate reductase [NAD(P)H] (EC 1.5.1.20). Genes: A6X21_10825 (A0A1C3E6Y0)
  (6S)-5-methyl-5,6,7,8-tetrahydrofolate + NAD(+) = (6R)-5,10-methylene-5,6,7,8-tetrahydrofolate + NADH + H(+) [RHEA:19821]
Member: methenyltetrahydrofolate cyclohydrolase (EC 3.5.4.9); methylenetetrahydrofolate dehydrogenase (NADP(+)) (EC 1.5.1.5). Genes: folD (A6X21_01625, A0A1C3EUA5)
  (6R)-5,10-methenyltetrahydrofolate + H2O = (6R)-10-formyltetrahydrofolate + H(+) [RHEA:23700]
  (6R)-5,10-methylene-5,6,7,8-tetrahydrofolate + NADP(+) = (6R)-5,10-methenyltetrahydrofolate + NADPH [RHEA:22812]
